Strigolactone-mediated axillary bud dormancy and suppression of tillering

Organism: Humulus lupulus
Source: Plant Reactome R-HLH-9924511; GO: gravitropism (GO:0009630)

Inferred computationally, by protein orthology, from the curated rice pathway; names of forms and residue numbers follow that pathway's proteins.

Part of: Shoot gravitropism: development, growth, and architecture of shoot in response to gravity

Steps (the source gives no order):

1. Transcription of DWARF 14 (D14)
Outputs: HUMLU_hap_003982F.g8.t2
Takes place in: nucleoplasm

2. Expression of OsTB1
Outputs: HUMLU_hap_006166F.g9.t1
Takes place in: nucleoplasm
Activated by: Homologues of IPA1 (SPL14)
Where:
  Homologues of IPA1 (SPL14) = any of HUMLU_hap_004267F.g4.t1, HUMLU_hap_001992F_003.g1.t1, HUMLU_hap_004267F.g3.t2, HUMLU_hap_002404F.g6.t1
Follows, from another pathway: Strigolactone signaling

Participating genes (6): HUMLU_hap_001992F_003.g1.t1, HUMLU_hap_002404F.g6.t1, HUMLU_hap_003982F.g8.t2, HUMLU_hap_004267F.g3.t2, HUMLU_hap_004267F.g4.t1, HUMLU_hap_006166F.g9.t1